Solute transport > carrier-mediated transport > APC superfamily > borate transporter (BOR)
Lonicera japonica, MapMan bin assignment (PLAZA 5.0)

Identifier: 24.2.3.6
Parent bin: Solute transport > carrier-mediated transport > APC superfamily

Genes assigned to this bin (5):
- Lj7A635G38
- Lj7A717G54
- Lj9A447T35
- Lj1C12G1
- Lj7A635T41
